MapMan bin: Protein homeostasis > proteolysis > protease inhibitor activities > Cystatin protease inhibitor
Species: Lupinus albus
Database: MapMan bin assignment (PLAZA 5.0)
Identifier: 19.4.6.5
Parent bin: Protein homeostasis > proteolysis > protease inhibitor activities

Genes assigned to this bin (10):
- Lalb_Chr04g0249351
- Lalb_Chr17g0347761
- Lalb_Chr18g0048371
- Lalb_Chr18g0057041
- Lalb_Chr18g0057031
- Lalb_Chr12g0205921
- Lalb_Chr03g0032601
- Lalb_Chr20g0119301
- Lalb_Chr15g0088031
- Lalb_Chr19g0132871
